1,6-anhydro-N-acetylmuramate degradation in Oceanospirillum linum

Class: Amino-sugar metabolism. Proteins placed by automatic annotation (unreviewed entries).

Member: anhydro-N-acetylmuramic acid kinase (EC 2.7.1.170). Genes: anmK (BTA35_0214885, A0A1T1H8W2)
  1,6-anhydro-N-acetyl-beta-muramate + ATP + H2O = N-acetyl-D-muramate 6-phosphate + ADP + H(+) [RHEA:24952]
